BGIOSGA028963 targets
Oryza sativa Indica Group, PlantRegMap

Method: promoter scan with the factor's binding motif, no further support

Genes with the motif in their promoter (345):
BGIOSGA027722, BGIOSGA009910, BGIOSGA015904, BGIOSGA005340, BGIOSGA022064, BGIOSGA031319, BGIOSGA011775, BGIOSGA037432, BGIOSGA012234, BGIOSGA008060, BGIOSGA009831, BGIOSGA033399, BGIOSGA012292, BGIOSGA024122, BGIOSGA023459, BGIOSGA033484, BGIOSGA040092, BGIOSGA006110, BGIOSGA008576, BGIOSGA008801, BGIOSGA009431, BGIOSGA003379, BGIOSGA004024, BGIOSGA002197, BGIOSGA030327,
BGIOSGA011916, BGIOSGA021602, BGIOSGA011566, BGIOSGA004971, BGIOSGA036855, BGIOSGA031024, BGIOSGA019694, BGIOSGA019538, BGIOSGA011237, BGIOSGA026305, BGIOSGA013505, BGIOSGA004245, BGIOSGA024489, BGIOSGA007080, BGIOSGA023306, BGIOSGA027730, BGIOSGA002063, BGIOSGA007485, BGIOSGA015020, BGIOSGA005905, BGIOSGA039731, BGIOSGA005206, BGIOSGA021613, BGIOSGA033486, BGIOSGA008059,
BGIOSGA038088, BGIOSGA007031, BGIOSGA001058, BGIOSGA039025, BGIOSGA025937, BGIOSGA034095, BGIOSGA017384, BGIOSGA025571, BGIOSGA001562, BGIOSGA011459, BGIOSGA017778, BGIOSGA025773, BGIOSGA012344, BGIOSGA001108, BGIOSGA000355, BGIOSGA005653, BGIOSGA017937, BGIOSGA030402, BGIOSGA015091, BGIOSGA029075, BGIOSGA030277, BGIOSGA027398, BGIOSGA008069, BGIOSGA035027, BGIOSGA015290,
BGIOSGA038837, BGIOSGA004592, BGIOSGA017613, BGIOSGA023947, BGIOSGA037118, BGIOSGA018077, BGIOSGA035576, BGIOSGA010550, BGIOSGA006540, BGIOSGA003400, BGIOSGA025454, BGIOSGA024571, BGIOSGA029226, BGIOSGA021345, BGIOSGA025976, BGIOSGA032780, BGIOSGA031162, BGIOSGA021903, BGIOSGA010967, BGIOSGA033010, BGIOSGA005159, BGIOSGA018051, BGIOSGA011326, BGIOSGA033884, BGIOSGA022883,
BGIOSGA022163, BGIOSGA000641, BGIOSGA010441, BGIOSGA017616, BGIOSGA039392, BGIOSGA029458, BGIOSGA010193, BGIOSGA000382, BGIOSGA038628, BGIOSGA026442, BGIOSGA028820, BGIOSGA022671, BGIOSGA021501, BGIOSGA037717, BGIOSGA016044, BGIOSGA031189, BGIOSGA004562, BGIOSGA021386, BGIOSGA020055, BGIOSGA011573, BGIOSGA014920, BGIOSGA024694, BGIOSGA003401, BGIOSGA027593, BGIOSGA027299,
BGIOSGA030384, BGIOSGA031455, BGIOSGA008748, BGIOSGA023641, BGIOSGA011724, BGIOSGA029343, BGIOSGA026504, BGIOSGA036277, BGIOSGA019696, BGIOSGA018041, BGIOSGA004816, BGIOSGA021929, BGIOSGA020097, BGIOSGA017705, BGIOSGA016823, BGIOSGA006102, BGIOSGA029286, BGIOSGA038887, BGIOSGA027211, BGIOSGA031688, BGIOSGA039480, BGIOSGA029397, BGIOSGA026284, BGIOSGA024568, BGIOSGA032713,
BGIOSGA029141, BGIOSGA011245, BGIOSGA006272, BGIOSGA035823, BGIOSGA001977, BGIOSGA028884, BGIOSGA000228, BGIOSGA029730, BGIOSGA018215, BGIOSGA014252, BGIOSGA029393, BGIOSGA009462, BGIOSGA011668, BGIOSGA036086, BGIOSGA015259, BGIOSGA009270, BGIOSGA021336, BGIOSGA015927, BGIOSGA009796, BGIOSGA006899, BGIOSGA019049, BGIOSGA022471, BGIOSGA026774, BGIOSGA016963, BGIOSGA028787,
BGIOSGA007975, BGIOSGA040601, BGIOSGA020231, BGIOSGA022493, BGIOSGA000844, BGIOSGA013687, BGIOSGA011467, BGIOSGA020881, BGIOSGA007801, BGIOSGA003741, BGIOSGA036442, BGIOSGA019864, BGIOSGA020238, BGIOSGA008348, BGIOSGA014811, BGIOSGA017996, BGIOSGA025256, BGIOSGA037903, BGIOSGA016515, BGIOSGA016949, BGIOSGA020047, BGIOSGA003814, BGIOSGA003253, BGIOSGA036565, BGIOSGA030772,
BGIOSGA017747, BGIOSGA005747, BGIOSGA011126, BGIOSGA027168, BGIOSGA031841, BGIOSGA012163, BGIOSGA031802, BGIOSGA009211, BGIOSGA004793, BGIOSGA020951, BGIOSGA017016, BGIOSGA022512, BGIOSGA024097, BGIOSGA005842, BGIOSGA027399, BGIOSGA016374, BGIOSGA011839, BGIOSGA033176, BGIOSGA020273, BGIOSGA007592, BGIOSGA018835, BGIOSGA018053, BGIOSGA029307, BGIOSGA038951, BGIOSGA036702,
BGIOSGA036027, BGIOSGA011106, BGIOSGA010277, BGIOSGA019333, BGIOSGA031323, BGIOSGA031821, BGIOSGA024578, BGIOSGA023577, BGIOSGA012399, BGIOSGA025273, BGIOSGA039204, BGIOSGA001772, BGIOSGA034096, BGIOSGA033203, BGIOSGA026269, BGIOSGA018175, BGIOSGA032428, BGIOSGA000910, BGIOSGA003154, BGIOSGA025724, BGIOSGA002149, BGIOSGA001088, BGIOSGA037514, BGIOSGA037649, BGIOSGA022356,
BGIOSGA005846, BGIOSGA015055, BGIOSGA033618, BGIOSGA037430, BGIOSGA023256, BGIOSGA016694, BGIOSGA038276, BGIOSGA028153, BGIOSGA024894, BGIOSGA036951, BGIOSGA020527, BGIOSGA017710, BGIOSGA022878, BGIOSGA017494, BGIOSGA013248, BGIOSGA037032, BGIOSGA005207, BGIOSGA001804, BGIOSGA007786, BGIOSGA014702, BGIOSGA001970, BGIOSGA025541, BGIOSGA004300, BGIOSGA005078, BGIOSGA032758,
BGIOSGA022551, BGIOSGA004188, BGIOSGA023792, BGIOSGA022366, BGIOSGA029623, BGIOSGA001706, BGIOSGA015893, BGIOSGA003789, BGIOSGA005481, BGIOSGA001918, BGIOSGA007296, BGIOSGA009332, BGIOSGA019046, BGIOSGA038645, BGIOSGA008577, BGIOSGA006203, BGIOSGA004010, BGIOSGA017196, BGIOSGA024642, BGIOSGA038135, BGIOSGA036172, BGIOSGA020019, BGIOSGA028260, BGIOSGA024140, BGIOSGA001448,
BGIOSGA023981, BGIOSGA037416, BGIOSGA014079, BGIOSGA025302, BGIOSGA026072, BGIOSGA035163, BGIOSGA027012, BGIOSGA027197, BGIOSGA030081, BGIOSGA028020, BGIOSGA029787, BGIOSGA003109, BGIOSGA036670, BGIOSGA006592, BGIOSGA008472, BGIOSGA003351, BGIOSGA003291, BGIOSGA033770, BGIOSGA016724, BGIOSGA010058, BGIOSGA025339, BGIOSGA011579, BGIOSGA007867, BGIOSGA012162, BGIOSGA023669,
BGIOSGA006181, BGIOSGA031905, BGIOSGA014665, BGIOSGA026063, BGIOSGA038797, BGIOSGA005681, BGIOSGA021027, BGIOSGA033164, BGIOSGA026901, BGIOSGA037328, BGIOSGA011363, BGIOSGA039186, BGIOSGA024849, BGIOSGA018297, BGIOSGA018824, BGIOSGA016631, BGIOSGA017515, BGIOSGA027205, BGIOSGA032121, BGIOSGA037080
